A KEGG organism pathway
Organism: Blautia massiliensis (Prokaryotes > Bacteria > Clostridia > Blautia)
Derived from the reference map by orthology, which does not show that the pathway is active here.

Reactions:
  L-Tyrosine <=> 3-(4-Hydroxyphenyl)pyruvate. L-Tyrosine + 2-Oxoglutarate <=> 3-(4-Hydroxyphenyl)pyruvate + L-Glutamate (R00734, EC 2.6.1.1, 2.6.1.9). Catalysed by histidinol-phosphate aminotransferase: hisC (LK422_14610); aspartate aminotransferase: LK422_15065.
  Prephenate => 3-(4-Hydroxyphenyl)pyruvate. Prephenate + NAD+ <=> 3-(4-Hydroxyphenyl)pyruvate + CO2 + NADH + H+ (R01728, EC 1.3.1.12). Catalysed by prephenate dehydrogenase: LK422_06695.

The pathway described above: Novobiocin biosynthesis - Blautia massiliensis
KEGG pathway bmas00401
Class: Metabolism > Biosynthesis of other secondary metabolites
